Pathway: Pyrimidine metabolism - Thermoanaerobacterium sp. RBIITD
KEGG pathway thed00240
Organism: Thermoanaerobacterium sp. RBIITD (Prokaryotes > Bacteria > Clostridia > Thermoanaerobacterium)
Genes are placed on KEGG's reference pathway by orthology. The organism may not use every step.
Only part of this genome's gene assignments is listed here.
Class: Metabolism > Nucleotide metabolism

Reactions
* Carbamoyl phosphate => N-Carbamoyl-L-aspartate. Carbamoyl phosphate + L-Aspartate <=> Orthophosphate + N-Carbamoyl-L-aspartate (R01397, EC 2.1.3.2). Catalysed by aspartate carbamoyltransferase catalytic subunit: SAMN05660242_0056.
* Uracil => UMP. UMP + Diphosphate <=> Uracil + 5-Phospho-alpha-D-ribose 1-diphosphate (R00966, EC 2.4.2.9). Catalysed by uracil phosphoribosyltransferase: SAMN05660242_1111.
* UMP => Uridine. UMP + H2O <=> Uridine + Orthophosphate (R00963, EC 3.1.3.5). Catalysed by 2',3'-cyclic-nucleotide 2'-phosphodiesterase / 3'-nucleotidase / 5'-nucleotidase: SAMN05660242_0827.
* dUMP => Deoxyuridine. dUMP + H2O <=> Deoxyuridine + Orthophosphate (R02102, EC 3.1.3.5). Catalysed by 2',3'-cyclic-nucleotide 2'-phosphodiesterase / 3'-nucleotidase / 5'-nucleotidase: SAMN05660242_0827.
* Deoxyuridine => dUMP. ATP + Deoxyuridine <=> ADP + dUMP (R02099, EC 2.7.1.21). Catalysed by thymidine kinase: SAMN05660242_1121.
* dTMP => Thymidine. dTMP + H2O <=> Thymidine + Orthophosphate (R01569, EC 3.1.3.5). Catalysed by 2',3'-cyclic-nucleotide 2'-phosphodiesterase / 3'-nucleotidase / 5'-nucleotidase: SAMN05660242_0827.
* Thymidine => dTMP. ATP + Thymidine <=> ADP + dTMP (R01567, EC 2.7.1.21). Catalysed by thymidine kinase: SAMN05660242_1121.
* CMP => Cytidine. CMP + H2O <=> Cytidine + Orthophosphate (R00511, EC 3.1.3.5). Catalysed by 2',3'-cyclic-nucleotide 2'-phosphodiesterase / 3'-nucleotidase / 5'-nucleotidase: SAMN05660242_0827.
* dCMP => Deoxycytidine. dCMP + H2O <=> Deoxycytidine + Orthophosphate (R01664, EC 3.1.3.5). Catalysed by 2',3'-cyclic-nucleotide 2'-phosphodiesterase / 3'-nucleotidase / 5'-nucleotidase: SAMN05660242_0827.
* 2',3'-Cyclic UMP => 3'-UMP. 2',3'-Cyclic UMP + H2O <=> 3'-UMP (R03538, EC 3.1.4.16). Catalysed by 2',3'-cyclic-nucleotide 2'-phosphodiesterase / 3'-nucleotidase / 5'-nucleotidase: SAMN05660242_0827.
* 3'-UMP => Uridine. 3'-UMP + H2O <=> Uridine + Orthophosphate (R01877, EC 3.1.3.6). Catalysed by 2',3'-cyclic-nucleotide 2'-phosphodiesterase / 3'-nucleotidase / 5'-nucleotidase: SAMN05660242_0827.
* 2',3'-Cyclic CMP => 3'-CMP. 2',3'-Cyclic CMP + H2O <=> 3'-CMP (R03929, EC 3.1.4.16). Catalysed by 2',3'-cyclic-nucleotide 2'-phosphodiesterase / 3'-nucleotidase / 5'-nucleotidase: SAMN05660242_0827.
* 3'-CMP => Cytidine. 3'-CMP + H2O <=> Cytidine + Orthophosphate (R02370, EC 3.1.3.6). Catalysed by 2',3'-cyclic-nucleotide 2'-phosphodiesterase / 3'-nucleotidase / 5'-nucleotidase: SAMN05660242_0827.
